Organism: Solanum lycopersicum
Source: MapMan bin assignment (PLAZA 5.0)

Nucleocytoplasmic transport (73):
- Solyc06g053570.2
- Solyc05g055110.4
- LOC101263498 (importin subunit beta-1)
- LOC101253396 (nuclear pore complex protein NUP133)
- LOC101262450 (uncharacterized LOC101262450)
- LOC101253727 (importin subunit alpha-4)
- LOC101261940 (importin subunit alpha-2)
- LOC101257502 (importin subunit alpha-2)
- Solyc03g117120.4
- Solyc03g122370.4
- LOC101247869 (protein RAE1)
- LOC101255767 (zinc finger CCCH domain-containing protein 16)
- Xpo1 (exportin 1)
- Solyc08g074460.3
- LOC101245750 (nuclear pore complex protein NUP98A)
- RAN1 (Ran protein/TC4 protein)
- Solyc02g094610.1
- LOC101255034 (exportin-2)
- Solyc11g039880.2
- LOC101261437 (protein SEH1)
- LOC101246938 (nuclear pore complex protein NUP155)
- RAN2A (Ran protein/TC4 protein)
- Solyc03g120880.4
- LOC101262148 (uncharacterized LOC101262148)
- Solyc02g032480.3
- LOC101251047 (importin subunit alpha-9-like)
- Solyc02g032380.3
- LOC101260210 (nuclear pore complex protein NUP107)
- LOC100736471 (ubiquitin-protein ligase-like protein)
- LOC101253565 (nuclear pore complex protein NUP54)
- LOC101255209 (ran-binding protein 1 homolog b)
- LOC101264859 (nucleoporin-like protein)
- LOC101255050 (nuclear pore complex protein NUP58)
- LOC112940596 (aladin-like)
- LOC101253512 (nuclear pore complex protein NUP85)
- Solyc01g102540.3
- LOC101260798 (nuclear pore complex protein NUP205)
- Solyc11g020190.1
- LOC101246483 (transportin-1)
- LOC101266683 (nuclear transport factor 2B)
- LOC101252925 (uncharacterized LOC101252925)
- Solyc12g027580.3
- Kap-alpha1 (importin alpha)
- LOC101250250 (importin beta-like SAD2 homolog)
- RanBP1 (Ran binding protein-1)
- LOC101262406 (nuclear pore complex protein NUP93A)
- LOC101261285 (nuclear transport factor 2B)
- Solyc09g005130.4
- LOC101260108 (nuclear pore complex protein GP210)
- Solyc02g093330.4
- LOC101247185 (nuclear transport factor 2B)
- LOC101260377 (importin beta-like SAD2)
- Solyc06g052030.3
- LOC101256036 (RAN GTPase-activating protein 1)
- Solyc11g008120.3
- Solyc09g005010.4
- Solyc08g036600.3
- LOC104644288 (nuclear pore complex protein NUP98A-like)
- Solyc11g020180.3
- Solyc11g008110.1
- LOC101246934 (nuclear pore complex protein NUP50A)
- Solyc04g054170.4
- Solyc02g032450.3
- LOC101267283 (nuclear pore complex protein NUP1)
- LOC101246715 (uncharacterized LOC101246715)
- LOC101265714 (uncharacterized LOC101265714)
- Solyc08g016808.1
- LOC101250741 (protein HASTY 1)
- LOC101248576 (nuclear transport factor 2B)
- LOC101248044 (RAN GTPase-activating protein 2)
- LOC101252300 (nuclear pore complex protein NUP43)
- LOC101246063 (transportin MOS14)
- LOC101248860 (nuclear pore complex protein NUP50A)

MapMan bin: Protein translocation > nucleus
Identifier: 23.5
Parent bin: Protein translocation
Child terms with annotated genes: Protein translocation > nucleus > nucleocytoplasmic transport (73)
